Organism: Corynebacterium hiratae. Proteins placed by automatic annotation (unreviewed entries).

Sub-pathway: D-fructose 6-phosphate from N-acetylneuraminate
Step 3 of 5: N-acylglucosamine-6-phosphate 2-epimerase (EC 5.1.3.9). Genes: FNY97_03100 (A0A553G1M4)
  an N-acyl-D-glucosamine 6-phosphate = an N-acyl-D-mannosamine 6-phosphate [RHEA:23932]
Step 5 of 5: glucosamine-6-phosphate deaminase (EC 3.5.99.6). Genes: nagB (FNY97_01195, A0A553G4T7)
  alpha-D-glucosamine 6-phosphate + H2O = beta-D-fructose 6-phosphate + NH4(+) [RHEA:12172]

Pathway: N-acetylneuraminate degradation (amino-sugar metabolism) in Corynebacterium hiratae.
